Organism: Oryza alta
Source: MapMan bin assignment (PLAZA 5.0)

Genes assigned to this bin (22):
GWHGAZTO059136, GWHGAZTO092482, GWHGAZTO035256, GWHGAZTO024593, GWHGAZTO006815, GWHGAZTO005822, GWHGAZTO093730, GWHGAZTO020549, GWHGAZTO020548, GWHGAZTO072183, GWHGAZTO059139, GWHGAZTO084178, GWHGAZTO006816, GWHGAZTO085195, GWHGAZTO058148, GWHGAZTO072182, GWHGAZTO038074, GWHGAZTO046945, GWHGAZTO086865, GWHGAZTO044946, GWHGAZTO044945, GWHGAZTO074711

MapMan bin: RNA biosynthesis > transcriptional regulation > NF-Y transcription factor complex > component NF-YB
Identifier: 15.5.49.2
Parent bin: RNA biosynthesis > transcriptional regulation > NF-Y transcription factor complex
